Wybutosine-tRNA(Phe) biosynthesis in Plenodomus lingam JN3

Class: tRNA modification. Proteins placed by automatic annotation (unreviewed entries).

Member: tRNA 4-demethylwyosine synthase (AdoMet-dependent) (EC 4.1.3.44). Genes: LEMA_P034410.1 (E4ZRA2)
  N(1)-methylguanosine(37) in tRNA(Phe) + pyruvate + S-adenosyl-L-methionine = 4-demethylwyosine(37) in tRNA(Phe) + 5'-deoxyadenosine + L-methionine + CO2 + H2O [RHEA:36347]
Member: tRNA(Phe) {7-[3-amino-3-(methoxycarbonyl)propyl]wyosine(37)-N}-methoxycarbonyltransferase (EC 2.3.1.231); tRNA(Phe) [7-(3-amino-3-carboxypropyl)wyosine(37)-O]-methyltransferase (EC 2.1.1.290). Genes: LEMA_P036720.1 (E4ZQJ3)
  7-[(3S)-(3-amino-3-methoxycarbonyl)propyl]wyosine(37) in tRNA(Phe) + S-adenosyl-L-methionine + CO2 = wybutosine(37) in tRNA(Phe) + S-adenosyl-L-homocysteine + 2 H(+) [RHEA:37119]
  7-[(3S)-3-amino-3-carboxypropyl]wyosine(37) in tRNA(Phe) + S-adenosyl-L-methionine = 7-[(3S)-(3-amino-3-methoxycarbonyl)propyl]wyosine(37) in tRNA(Phe) + S-adenosyl-L-homocysteine [RHEA:36903]
